S-adenosyl-L-methionine biosynthesis in Eubacterium aggregans

Class: Amino-acid biosynthesis. Proteins placed by automatic annotation (unreviewed entries).

Sub-pathway: S-adenosyl-L-methionine from L-methionine
Step 1 of 1: methionine adenosyltransferase (EC 2.5.1.6). Genes: metK (SAMN04515656_102160, A0A1H3XSK2), metK (SAMN04515656_10536, A0A1H3Z799), metK (SAMN04515656_1355, A0A1H4E9T4)
  L-methionine + ATP + H2O = S-adenosyl-L-methionine + phosphate + diphosphate [RHEA:21080]
